# Rasgef1a
Organism: Rattus norvegicus (translated from human by orthology)
Evidence: text mining, prediction, high-throughput screens or automatic expansion of pathway diagrams; not curated as such by hand
Identifier: A0A8I6G621

Text-mined or predicted regulation:
1. Transcription factors without a cited paper, each regulates transcription of Rasgef1a: A0A8I5ZJF5, Hsf1, Kdm5b, Maf, Nr2f1, Prdm14, Znf143 [ReMap, DoRothEA confidence D]; A0A8I5ZMQ8, Zfp263 [PAZAR, ReMap, DoRothEA confidence B]; Egr1 [JASPAR, PAZAR, DoRothEA confidence C]; Esr1, Ets1, Fos, Foxa1, Tfap2c [PAZAR, DoRothEA confidence D]; Thap1 [JASPAR, ReMap, DoRothEA confidence C]